A KEGG organism pathway
Organism: Bacillus toyonensis (Prokaryotes > Bacteria > Bacilli > Bacillus)
Genes are placed on KEGG's reference pathway by orthology. The organism may not use every step.

Reactions:
* 7-Methyl-3-oxo-6-octenoyl-CoA => 5-Methylhex-4-enoyl-CoA. 7-Methyl-3-oxo-6-octenoyl-CoA + CoA <=> 5-Methylhex-4-enoyl-CoA + Acetyl-CoA (R08091, EC 2.3.1.16). Catalysed by acetyl-CoA acyltransferase: Btoyo_2243.
* 5-Methyl-3-oxo-4-hexenoyl-CoA => 3-Methylcrotonyl-CoA. 5-Methyl-3-oxo-4-hexenoyl-CoA + CoA <=> 3-Methylcrotonyl-CoA + Acetyl-CoA (R08095, EC 2.3.1.16). Catalysed by acetyl-CoA acyltransferase: Btoyo_2243.

The pathway described above: Pinene, camphor and geraniol degradation - Bacillus toyonensis
KEGG pathway bty00907
Class: Metabolism > Metabolism of terpenoids and polyketides
